Fatty acid degradation - Desulfohalobium retbaense
KEGG pathway drt00071
Organism: Desulfohalobium retbaense (Prokaryotes > Bacteria > Thermodesulfobacteriota > Desulfohalobium)
The steps and any description are KEGG's general ones. This genome's genes are matched to them by orthology.
Class: Metabolism > Lipid metabolism

Reactions:
- Hexadecanoic acid <=> Palmitoyl-CoA. ATP + Hexadecanoic acid + CoA <=> AMP + Palmitoyl-CoA + Diphosphate (R01280, EC 6.2.1.3). Catalysed by long-chain-fatty-acid---CoA ligase: Dret_0042, Dret_1756.
- Primary alcohol <=> Aldehyde. Primary alcohol + NAD+ <=> Aldehyde + NADH + H+ (R00623, EC 1.1.1.1). Catalysed by alcohol dehydrogenase: Dret_0202; alcohol dehydrogenase: Dret_0199.

Modules complete in this genome:
- beta-Oxidation, acyl-CoA synthesis (M00086)
